Pentose phosphate pathway in Tranquillimonas alkanivorans DSM 19547
Subsystem of EMBL GEMs Tranquillimonas alkanivorans DSM 19547, a genome-scale metabolic model of Tranquillimonas alkanivorans DSM 19547. It holds 11 reactions and 9 genes.
The model file names no subsystems; reactions are grouped by the subsystem or pathway that their identifiers have in BiGG, VMH, KEGG or MetaCyc, so a group may be only a fragment of its pathway.

reaction | equation | compartment | EC | gene rule | PMID
G6PDH2r: Glucose 6-phosphate dehydrogenase | D-Glucose 6-phosphate + NADP+ <-> 6-phospho-D-glucono-1,5-lactone + H+ + NADPH | cytosol | 1.1.1.49 | WP_093419865.1 | -
PGL: 6-phosphogluconolactonase | 6-phospho-D-glucono-1,5-lactone + H2O -> 6-Phospho-D-gluconate + H+ | cytosol | 3.1.1.31 | WP_093419868.1 | -
EDD: 6-phosphogluconate dehydratase | 6-Phospho-D-gluconate -> 2-Dehydro-3-deoxy-D-gluconate 6-phosphate + H2O | cytosol | 4.2.1.12 | WP_093418582.1 | -
EDA: 2-dehydro-3-deoxy-phosphogluconate aldolase | 2-Dehydro-3-deoxy-D-gluconate 6-phosphate -> Glyceraldehyde 3-phosphate + Pyruvate | cytosol | 4.1.2.55 | WP_093418579.1 | -
TALA: Transaldolase | Glyceraldehyde 3-phosphate + Sedoheptulose 7-phosphate <-> D-Erythrose 4-phosphate + D-Fructose 6-phosphate | cytosol | 2.2.1.2 | WP_093419063.1 | -
TKT2: Transketolase | D-Erythrose 4-phosphate + D-Xylulose 5-phosphate <-> D-Fructose 6-phosphate + Glyceraldehyde 3-phosphate | cytosol | 2.2.1.1 | WP_093419941.1 | -
TKT1: Transketolase | Alpha-D-Ribose 5-phosphate + D-Xylulose 5-phosphate <-> Glyceraldehyde 3-phosphate + Sedoheptulose 7-phosphate | cytosol | 2.2.1.1 | WP_093419941.1 | -
G6PI: Glucose 6 phosphate isomerase | D-Glucose 6-phosphate <-> Beta D glucose 6 phosphate | cytosol | 5.3.1.9 | WP_093419871.1 | -
G6PBDH: Beta-D-Glucose-6-phosphate NADP+ 1-oxoreductase | NADP+ + Beta D glucose 6 phosphate -> 6-phospho-D-glucono-1,5-lactone + H+ + NADPH | cytosol | 1.1.1.49 | WP_093419865.1 | -
RPI: Ribose-5-phosphate isomerase | Alpha-D-Ribose 5-phosphate <-> D-Ribulose 5-phosphate | cytosol | 5.3.1.6 | WP_093416478.1 | -
RPE: Ribulose 5-phosphate 3-epimerase | D-Ribulose 5-phosphate <-> D-Xylulose 5-phosphate | cytosol | 5.1.3.1 | WP_093423430.1 | -